Triacylglycerol biosynthesis in Corallococcus exiguus

Class: Glycerolipid metabolism. Proteins placed by automatic annotation (unreviewed entries).

Member: diacylglycerol O-acyltransferase (EC 2.3.1.20). Genes: GTZ93_04875 (A0A7X4Y5C2)
  an acyl-CoA + a 1,2-diacyl-sn-glycerol = a triacyl-sn-glycerol + CoA [RHEA:10868]
